hexaprenyl diphosphate biosynthesis

Organism: Zea mays B97
Source: MaizeGDB_E2P2_B97 E2P2 pathway table (computationally predicted pathway/genome database)

Reaction steps:
1. (2E,6E)-farnesyl diphosphate + 3 3-methylbut-3-en-1-yl diphosphate => all-trans-hexaprenyl diphosphate + 3 diphosphate (EC 2.5.1.83; TRANS-PENTAPRENYLTRANSFERASE-RXN)
   enzyme: hexaprenyl-diphosphate synthase [(2E,6E)-farnesyl-diphosphate specific], encoded by Zm00018ab311220

Genes (1): Zm00018ab311220

Identifier: HEXPPSYN-PWY
Pathway class: All-trans Polyprenyl Diphosphate Biosynthesis
Linked pathways: (2E,6E)-farnesyl diphosphate -> trans, trans-farnesyl diphosphate biosynthesis -> superpathway of ergosterol biosynthesis I; all-trans-hexaprenyl diphosphate -> ubiquinol-6 biosynthesis from 4-hydroxybenzoate (eukaryotic) -> ubiquinol-6 biosynthesis from 4-aminobenzoate (yeast)
Evidence in the reference record: computational

Summary (from the reference record of this pathway):
In this pathway multiple units of isopentenyl diphosphate (IPP) undergo a series of polymerizations to form a polyisoprenoid chain.

The sequential addition of isoprenyl units to (2E,6E)-farnesyl diphosphate is performed by polyprenyl diphosphate synthase enzymes such as the Escherichia coli enzyme octaprenyl diphosphate synthase.

Additional isoprenoid units are added to a maximal length that is determined by the specific enzyme. Most organisms generate polyprenyl chains of predominantly one length. Once completed, the polyprenyl chain is incorporated into other molecules, such as quinones. The enzyme that attaches the polyprenyl chain to the quinone precursor molecule does not have a preference towards a particular length. Thus, the length of the polyprenyl chain in the mature quinone molecule is determined by the predominant polyprenyl diphosphate synthase enzyme of the organism.

In most organisms there is one type of a predominant quinone, with a specific polyprenyl chain length. However, most organisms also have minor amounts of quinones with a different polyprenyl chain length. Quinones that contain a chain of 6 isoprenyl units are not common in bacteria, although they are quite common in yeast. Among the bacteria whose primary quinone contains a 6-isoprenyl chain are members of the Gram-negative genera Helicobacter pylori [PMID 8674971], Capnocytophaga and Desulfovibrio, as well as some members of the Gram-positive genus Staphylococcus. For a review detailing the polyprenyl chain length distribution in different bacteria, see [PMID 7022156].

In Saccharomyces cerevisiae the initial addition of two isoprenyl units to form (2E,6E)-farnesyl diphosphate is catalyzed by farnesyl diphosphate synthase, encoded by FPP1. An additional unit is added by farnesyltranstransferase (encoded by BTS1), resulting in formation of geranylgeranyl diphosphate. The last enzyme in this pathway is hexaprenyl diphosphate synthase (encoded by COQ1), which adds additional isoprenoid units to a maximal length of 6 units. When yeast COQ1 mutants are complemented with homologs from other organisms, ubiquinone biosynthesis is restored, but the tail lenghth of the quinone depends on the source of the enzyme [PMID 9324242].
